Membrane bioenergetics in Rhodococcus corynebacterioides NBRC 14404
Subsystem of EMBL GEMs Rhodococcus corynebacterioides NBRC 14404, a genome-scale metabolic model of Rhodococcus corynebacterioides NBRC 14404. It holds 3 reactions and 2 genes.
The model file names no subsystems; reactions are grouped by the subsystem or pathway that their identifiers have in BiGG, VMH, KEGG or MetaCyc, so a group may be only a fragment of its pathway.

reaction | equation | compartment | EC | gene rule | PMID
FMN reductase  NADPH dependent | FMN + H+ + NADPH -> NADP+ + Flavin mononucleotide reduced | cytosol | - | - | -
NADH dehydrogenase  Menaquinone 7  no proton | H+ + NADH + Menaquinone 7 -> NAD+ + Menaquinol 7 | cytosol | - | - | -
Nitrate reductase | 2 H+ [cytosol] + Nitrate [cytosol] + Menaquinol 7 [cytosol] -> H2O [cytosol] + Nitrite [cytosol] + 2 H+ [extracellular space] + Menaquinone 7 [cytosol] | several | - | RC2_RS14935 [WP_068146409_1] and RC2_RS14940 [WP_068146412_1] | -